# RNA processing > organelle machinery > pre-RNA splicing > plastidial RNA splicing > group-II intron splicing RNA helicase (ISE2)

Organism: Chenopodium quinoa
Source: MapMan bin assignment (MapMan store resource 546)

Genes assigned to this bin (2):
- aur62026525-ra
- aur62026327-ra

Identifier: 16.6.1.1.14
Parent bin: RNA processing > organelle machinery > pre-RNA splicing > plastidial RNA splicing
